CDP-diacylglycerol biosynthesis in Mus spicilegus

Class: Phospholipid metabolism. Proteins placed by automatic annotation (unreviewed entries).

Sub-pathway: CDP-diacylglycerol from sn-glycerol 3-phosphate
Step 1 of 3: glycerol-3-phosphate 1-O-acyltransferase (EC 2.3.1.15). Genes: ENSMSIG00000031285.1 (A0A8C6IHZ7)
  sn-glycerol 3-phosphate + an acyl-CoA = a 1-acyl-sn-glycero-3-phosphate + CoA [RHEA:15325]
  sn-glycerol 3-phosphate + hexadecanoyl-CoA = 1-hexadecanoyl-sn-glycero-3-phosphate + CoA [RHEA:35723]
  sn-glycerol 3-phosphate + (9Z)-octadecenoyl-CoA = 1-(9Z-octadecenoyl)-sn-glycero-3-phosphate + CoA [RHEA:37199]
  (9Z,12Z)-octadecadienoyl-CoA + sn-glycerol 3-phosphate = 1-(9Z,12Z)-octadecadienoyl-sn-glycero-3-phosphate + CoA [RHEA:37203]
  dodecanoyl-CoA + sn-glycerol 3-phosphate = 1-dodecanoyl-sn-glycerol 3-phosphate + CoA [RHEA:35727]
  sn-glycerol 3-phosphate + octadecanoyl-CoA = 1-octadecanoyl-sn-glycero-3-phosphate + CoA [RHEA:37195]
  1-acyl-sn-glycero-3-phospho-(1'-sn-glycerol) + an acyl-CoA = a 1,2-diacyl-sn-glycero-3-phospho-(1'-sn-glycerol) + CoA [RHEA:33203]
Step 3 of 3: phosphatidate cytidylyltransferase (EC 2.7.7.41). Genes: ENSMSIG00000031931.1 (A0A8C6ILD1)
  a 1,2-diacyl-sn-glycero-3-phosphate + CTP + H(+) = a CDP-1,2-diacyl-sn-glycerol + diphosphate [RHEA:16229]
Step 3 of 3: phosphatidate cytidylyltransferase (EC 2.7.7.41). Genes: ENSMSIG00000001600.1 (A0A8C6MPH2)
  a 1,2-diacyl-sn-glycero-3-phosphate + CTP + H(+) = a CDP-1,2-diacyl-sn-glycerol + diphosphate [RHEA:16229]
  1,2-di-(5Z,8Z,11Z,14Z)-eicosatetraenoyl-sn-glycero-3-phosphate + CTP + H(+) = 1,2-di-(5Z,8Z,11Z,14Z-eicosatetraenoyl)-sn-glycero-3-cytidine-5'-diphosphate + diphosphate [RHEA:45656]
  1,2-di-(9Z,12Z-octadecadienoyl)-sn-glycero-3-phosphate + CTP + H(+) = 1,2-di-(9Z,12Z-octadecadienoyl)-sn-glycero-3-cytidine-5'-diphosphate + diphosphate [RHEA:45672]
  1-octadecanoyl-2-(9Z-octadecenoyl)-sn-glycero-3-phosphate + CTP + H(+) = 1-octadecanoyl-2-(9Z-octadecenoyl)-sn-glycero-3-cytidine-5'-diphosphate + diphosphate [RHEA:45664]
  1-hexadecanoyl-2-(5Z,8Z,11Z,14Z-eicosatetraenoyl)-sn-glycero-3-phosphate + CTP + H(+) = 1-hexadecanoyl-2-(5Z,8Z,11Z,14Z-eicosatetraenoyl)-sn-glycero-3-cytidine-5'-diphosphate + diphosphate [RHEA:45652]
  1-octadecanoyl-2-(4Z,7Z,10Z,13Z,16Z,19Z-docosahexaenoyl)-sn-glycero-3-phosphate + CTP + H(+) = 1-octadecanoyl-2-(4Z,7Z,10Z,13Z,16Z,19Z-docosahexaenoyl)-sn-glycero-3-cytidine-5'-diphosphate + diphosphate [RHEA:45668]
  1-octadecanoyl-2-(5Z,8Z,11Z,14Z-eicosatetraenoyl)-sn-glycero-3-phosphate + CTP + H(+) = 1-octadecanoyl-2-(5Z,8Z,11Z,14Z-eicosatetraenoyl)-sn-glycero-3-cytidine-5'-diphosphate + diphosphate [RHEA:45648]
  1-octadecanoyl-2-(9Z,12Z-octadecadienoyl)-sn-glycero-3-phosphate + CTP + H(+) = 1-octadecanoyl-2-(9Z,12Z-octadecadienoyl)-sn-glycero-3-cytidine-5'-diphosphate + diphosphate [RHEA:45660]
  1,2-di-(9Z-octadecenoyl)-sn-glycero-3-phosphate + CTP + H(+) = 1,2-di-(9Z-octadecenoyl)-sn-glycero-3-cytidine-5'-diphosphate + diphosphate [RHEA:45676]
Step 3 of 3: phosphatidate cytidylyltransferase (EC 2.7.7.41). Genes: ENSMSIG00000020417.1 (A0A8C6HQ09)
  a 1,2-diacyl-sn-glycero-3-phosphate + CTP + H(+) = a CDP-1,2-diacyl-sn-glycerol + diphosphate [RHEA:16229]
  1-octadecanoyl-2-(4Z,7Z,10Z,13Z,16Z,19Z-docosahexaenoyl)-sn-glycero-3-phosphate + CTP + H(+) = 1-octadecanoyl-2-(4Z,7Z,10Z,13Z,16Z,19Z-docosahexaenoyl)-sn-glycero-3-cytidine-5'-diphosphate + diphosphate [RHEA:45668]
  1-hexadecanoyl-2-(5Z,8Z,11Z,14Z-eicosatetraenoyl)-sn-glycero-3-phosphate + CTP + H(+) = 1-hexadecanoyl-2-(5Z,8Z,11Z,14Z-eicosatetraenoyl)-sn-glycero-3-cytidine-5'-diphosphate + diphosphate [RHEA:45652]
  1,2-di-(9Z,12Z-octadecadienoyl)-sn-glycero-3-phosphate + CTP + H(+) = 1,2-di-(9Z,12Z-octadecadienoyl)-sn-glycero-3-cytidine-5'-diphosphate + diphosphate [RHEA:45672]
  1-octadecanoyl-2-(9Z-octadecenoyl)-sn-glycero-3-phosphate + CTP + H(+) = 1-octadecanoyl-2-(9Z-octadecenoyl)-sn-glycero-3-cytidine-5'-diphosphate + diphosphate [RHEA:45664]
  1,2-di-(9Z-octadecenoyl)-sn-glycero-3-phosphate + CTP + H(+) = 1,2-di-(9Z-octadecenoyl)-sn-glycero-3-cytidine-5'-diphosphate + diphosphate [RHEA:45676]
  1-octadecanoyl-2-(5Z,8Z,11Z,14Z-eicosatetraenoyl)-sn-glycero-3-phosphate + CTP + H(+) = 1-octadecanoyl-2-(5Z,8Z,11Z,14Z-eicosatetraenoyl)-sn-glycero-3-cytidine-5'-diphosphate + diphosphate [RHEA:45648]
  1,2-di-(5Z,8Z,11Z,14Z)-eicosatetraenoyl-sn-glycero-3-phosphate + CTP + H(+) = 1,2-di-(5Z,8Z,11Z,14Z-eicosatetraenoyl)-sn-glycero-3-cytidine-5'-diphosphate + diphosphate [RHEA:45656]
  1-octadecanoyl-2-(9Z,12Z-octadecadienoyl)-sn-glycero-3-phosphate + CTP + H(+) = 1-octadecanoyl-2-(9Z,12Z-octadecadienoyl)-sn-glycero-3-cytidine-5'-diphosphate + diphosphate [RHEA:45660]
Step 3 of 3: phosphatidate cytidylyltransferase (EC 2.7.7.41). Genes: ENSMSIG00000020417.1 (A0A8C6HQ83)
  a 1,2-diacyl-sn-glycero-3-phosphate + CTP + H(+) = a CDP-1,2-diacyl-sn-glycerol + diphosphate [RHEA:16229]
  1,2-di-(9Z-octadecenoyl)-sn-glycero-3-phosphate + CTP + H(+) = 1,2-di-(9Z-octadecenoyl)-sn-glycero-3-cytidine-5'-diphosphate + diphosphate [RHEA:45676]
  1-hexadecanoyl-2-(5Z,8Z,11Z,14Z-eicosatetraenoyl)-sn-glycero-3-phosphate + CTP + H(+) = 1-hexadecanoyl-2-(5Z,8Z,11Z,14Z-eicosatetraenoyl)-sn-glycero-3-cytidine-5'-diphosphate + diphosphate [RHEA:45652]
  1-octadecanoyl-2-(4Z,7Z,10Z,13Z,16Z,19Z-docosahexaenoyl)-sn-glycero-3-phosphate + CTP + H(+) = 1-octadecanoyl-2-(4Z,7Z,10Z,13Z,16Z,19Z-docosahexaenoyl)-sn-glycero-3-cytidine-5'-diphosphate + diphosphate [RHEA:45668]
  1-octadecanoyl-2-(5Z,8Z,11Z,14Z-eicosatetraenoyl)-sn-glycero-3-phosphate + CTP + H(+) = 1-octadecanoyl-2-(5Z,8Z,11Z,14Z-eicosatetraenoyl)-sn-glycero-3-cytidine-5'-diphosphate + diphosphate [RHEA:45648]
  1-octadecanoyl-2-(9Z,12Z-octadecadienoyl)-sn-glycero-3-phosphate + CTP + H(+) = 1-octadecanoyl-2-(9Z,12Z-octadecadienoyl)-sn-glycero-3-cytidine-5'-diphosphate + diphosphate [RHEA:45660]
  1-octadecanoyl-2-(9Z-octadecenoyl)-sn-glycero-3-phosphate + CTP + H(+) = 1-octadecanoyl-2-(9Z-octadecenoyl)-sn-glycero-3-cytidine-5'-diphosphate + diphosphate [RHEA:45664]
  1,2-di-(5Z,8Z,11Z,14Z)-eicosatetraenoyl-sn-glycero-3-phosphate + CTP + H(+) = 1,2-di-(5Z,8Z,11Z,14Z-eicosatetraenoyl)-sn-glycero-3-cytidine-5'-diphosphate + diphosphate [RHEA:45656]
  1,2-di-(9Z,12Z-octadecadienoyl)-sn-glycero-3-phosphate + CTP + H(+) = 1,2-di-(9Z,12Z-octadecadienoyl)-sn-glycero-3-cytidine-5'-diphosphate + diphosphate [RHEA:45672]

Not placed at a step:
Other members. Genes: ENSMSIG00000030366.1 (A0A8C6IFG7)
